Organism: Streptomyces griseomycini. Proteins placed by automatic annotation (unreviewed entries).

Other members. Genes: FHS37_000637 (A0A7W7LW19), FHS37_000629 (A0A7W7PPM0)

Pathway: L-arabinan degradation (glycan metabolism) in Streptomyces griseomycini.
